PlantSEED subsystem: Glycosylglycerides biosynthesis

Organism: Vitis vinifera. PlantSEED functional roles with their genes and reactions; genes were assigned by protein similarity to curated Arabidopsis enzymes.

UDP-sulfoquinovose synthase (EC 3.13.1.1)
  genes: GSVIVT01035394001
  H2O + UDP-6-sulfoquinovose => UDP-glucose + Sulfite
Omega-6 fatty acid desaturase (EC 1.14.19.-)
  genes: GSVIVT01003874001, GSVIVT01033502001, GSVIVT01025364001
  O2 + Donor-H2 + Oleoyl-groups <=> 2 H2O + Acceptor + Linoleoyl-groups
  1-(9Z-octadecenoyl)-2-(7Z,10Z-hexadecadienoyl)-3-O-beta-D-galactosyl-sn-glycerol <=> 2 H+ + 1-(9Z,12Z-octadecadienoyl)-2-(7Z,10Z-hexadecadienoyl)-3-O-beta-D-galactosyl-sn-glycerol
  1-(9Z,12Z,15Z-octadecatrienoyl)-2-(7Z-hexadecenoyl)-3-O-beta-D-galactosyl-sn-glycerol <=> 2 H+ + 1-(9Z,12Z,15Z-octadecatrienoyl)-2-(7Z,10Z-hexadecadienoyl)-3-O-beta-D-galactosyl-sn-glycerol
  1-(9Z-octadecenoyl)-2-(7Z,10Z,13Z-hexadecatrienoyl)-3-O-beta-D-galactosyl-sn-glycerol <=> 2 H+ + 1-(9Z,12Z-octadecadienoyl)-2-(7Z,10Z,13Z-hexadecatrienoyl)-3-O-beta-D-galactosyl-sn-glycerol
  1-18:1-2-16:0-digalactosyldiacylglycerol <=> 2 H+ + 1-18:2-2-16:0-digalactosyldiacylglycerol
  1-(9Z-octadecenoyl)-2-(7Z-hexadecenoyl)-3-O-beta-D-galactosyl-sn-glycerol, <=> 2 H+ + 1-(9Z,12Z-octadecadienoyl)-2-(7Z-hexadecenoyl)-3-O-beta-D-galactosyl-sn-glycerol
  1-(9Z-octadecenoyl)-2-(7Z-hexadecenoyl)-3-O-beta-D-galactosyl-sn-glycerol, <=> 2 H+ + 1-(9Z-octadecenoyl)-2-(7Z,10Z-hexadecadienoyl)-3-O-beta-D-galactosyl-sn-glycerol
  1-(9Z-octadecenoyl)-2-(3E-hexadecenoyl)-sn-glycero-3-phospho-(1'-sn-glycerol) <=> 2 H+ + 1-(9Z,12Z-octadecadienoyl)-2-(3E-hexadecenoyl)-sn-glycero-3-phospho-(1'-sn-glycerol)
  1-(9Z,12Z-octadecadienoyl)-2-(7Z-hexadecenoyl)-3-O-beta-D-galactosyl-sn-glycerol <=> 2 H+ + 1-(9Z,12Z-octadecadienoyl)-2-(7Z,10Z-hexadecadienoyl)-3-O-beta-D-galactosyl-sn-glycerol
  1-(9Z-octadecenoyl)-2-hexadecanoyl-3-O-beta-D-galactosyl-sn-glycerol <=> 2 H+ + 1-(9Z,12Z-octadecadienoyl)-2-hexadecanoyl-3-O-beta-D-galactosyl-sn-glycerol
  1-18:1-2-16:0-phosphatidylglycerol <=> 2 H+ + 1-(9Z,12Z-octadecadienoyl)-2-hexadecanoyl-sn-glycero-3-phospho-(1'-sn-glycerol)
Omega-3 fatty acid desaturase (EC 1.14.19.-)
  genes: GSVIVT01011171001, GSVIVT01032803001, GSVIVT01024725001, GSVIVT01024726001
  1,2-(9Z,12Z-octadecadienoyl)-3-O-beta-D-galactosyl-sn-glycerol <=> 2 H+ + 1-(9Z,12Z-octadecadienoyl)-2-(9Z,12Z,15Z-octadecatrienoyl)-3-O-beta-D-galactosyl-sn-glycerol
  1-16:0-2-18:2-digalactosyldiacylglycerol <=> 2 H+ + 1-16:0-2-18:3-digalactosyldiacylglycerol
  1-(9Z,12Z-octadecadienoyl)-2-hexadecanoyl-3-O-beta-D-galactosyl-sn-glycerol <=> 2 H+ + 1-(9Z,12Z,15Z-octadecatrienoyl)-2-hexadecanoyl-3-O-beta-D-galactosyl-sn-glycerol
  1-(9Z,12Z-octadecadienoyl)-2-(7Z,10Z-hexadecadienoyl)-3-O-beta-D-galactosyl-sn-glycerol <=> 2 H+ + 1-(9Z,12Z,15Z-octadecatrienoyl)-2-(7Z,10Z-hexadecadienoyl)-3-O-beta-D-galactosyl-sn-glycerol
  1-(9Z,12Z-octadecadienoyl)-2-(9Z,12Z,15Z-octadecatrienoyl)-3-O-beta-D-galactosyl-sn-glycerol <=> 2 H+ + 1,2-(9Z,12Z,15Z-octadecatrienoyl)-3-O-beta-D-galactosyl-sn-glycerol
  1-18:2-2-16:0-digalactosyldiacylglycerol <=> 2 H+ + 1-18:3-2-16:0-digalactosyldiacylglycerol
  1-(9Z,12Z-octadecenoyl)-2-(9Z,12Z,15Z-octadecatrienoyl)-3-O-[alpha-D-galactosyl-(1->6)-O-beta-D-galactosyl]-sn-glycerol <=> 2 H+ + 1,2-(9Z,12Z,15Z-octadecatrienoyl)-3-O-[alpha-D-galactosyl-(1->6)-O-beta-D-galactosyl]-sn-glycerol
  1,2-(9Z,12Z-octadecadienoyl)-3-O-[alpha-D-galactosyl-(1->6)-O-beta-D-galactosyl]-sn-glycerol <=> 2 H+ + 1-18:3-2-18:2-digalactosyldiacylglycerol
  1-(9Z,12Z-octadecadienoyl)-2-(7Z-hexadecenoyl)-3-O-beta-D-galactosyl-sn-glycerol <=> 2 H+ + 1-(9Z,12Z,15Z-octadecatrienoyl)-2-(7Z-hexadecenoyl)-3-O-beta-D-galactosyl-sn-glycerol
  1,2-(9Z,12Z-octadecadienoyl)-3-O-[alpha-D-galactosyl-(1->6)-O-beta-D-galactosyl]-sn-glycerol <=> 2 H+ + 1-(9Z,12Z-octadecenoyl)-2-(9Z,12Z,15Z-octadecatrienoyl)-3-O-[alpha-D-galactosyl-(1->6)-O-beta-D-galactosyl]-sn-glycerol
  1-(9Z,12Z-octadecadienoyl)-2-(7Z,10Z-hexadecadienoyl)-3-O-beta-D-galactosyl-sn-glycerol <=> 2 H+ + 1-(9Z,12Z-octadecadienoyl)-2-(7Z,10Z,13Z-hexadecatrienoyl)-3-O-beta-D-galactosyl-sn-glycerol
  1-(9Z,12Z-octadecadienoyl)-2-hexadecanoyl-sn-glycero-3-phospho-(1'-sn-glycerol) <=> 2 H+ + 1-(9Z,12Z,15Z-octadecatrienoyl)-2-hexadecanoyl-sn-glycero-3-phospho-(1'-sn-glycerol)
  1-(9Z,12Z,15Z-octadecatrienoyl)-2-(7Z,10Z-hexadecadienoyl)-3-O-beta-D-galactosyl-sn-glycerol <=> 2 H+ + 1-(9Z,12Z,15Z-octadecatrienoyl)-2-(7Z,10Z,13Z-hexadecatrienoyl)-3-O-beta-D-galactosyl-sn-glycerol
  1-(9Z,12Z-octadecadienoyl)-2-(3E-hexadecenoyl)-sn-glycero-3-phospho-(1'-sn-glycerol) <=> 2 H+ + 1-(9Z,12Z,15Z-octadecatrienoyl)-2-(3E-hexadecenoyl)-sn-glycero-3-phospho-(1'-sn-glycerol)
  1,2-(9Z,12Z-octadecadienoyl)-3-O-beta-D-galactosyl-sn-glycerol <=> 2 H+ + 1-18:3-2-18:2-monogalactosyldiacylglycerol
  1-18:3-2-18:2-monogalactosyldiacylglycerol <=> 2 H+ + 1,2-(9Z,12Z,15Z-octadecatrienoyl)-3-O-beta-D-galactosyl-sn-glycerol
  1-(9Z-octadecenoyl)-2-(7Z,10Z-hexadecadienoyl)-3-O-beta-D-galactosyl-sn-glycerol <=> 2 H+ + 1-(9Z-octadecenoyl)-2-(7Z,10Z,13Z-hexadecatrienoyl)-3-O-beta-D-galactosyl-sn-glycerol
  1-18:3-2-18:2-digalactosyldiacylglycerol <=> 2 H+ + 1,2-(9Z,12Z,15Z-octadecatrienoyl)-3-O-[alpha-D-galactosyl-(1->6)-O-beta-D-galactosyl]-sn-glycerol
  1-(9Z,12Z-octadecadienoyl)-2-(7Z,10Z,13Z-hexadecatrienoyl)-3-O-beta-D-galactosyl-sn-glycerol <=> 2 H+ + 1-(9Z,12Z,15Z-octadecatrienoyl)-2-(7Z,10Z,13Z-hexadecatrienoyl)-3-O-beta-D-galactosyl-sn-glycerol
Palmitoyl-monogalactosyldiacylglycerol delta-7 desaturase (EC 1.14.19.-)
  genes: GSVIVT01017339001
  1-(9Z,12Z-octadecadienoyl)-2-hexadecanoyl-3-O-beta-D-galactosyl-sn-glycerol <=> 2 H+ + 1-(9Z,12Z-octadecadienoyl)-2-(7Z-hexadecenoyl)-3-O-beta-D-galactosyl-sn-glycerol
  1-(9Z,12Z,15Z-octadecatrienoyl)-2-hexadecanoyl-3-O-beta-D-galactosyl-sn-glycerol <=> 2 H+ + 1-(9Z,12Z,15Z-octadecatrienoyl)-2-(7Z-hexadecenoyl)-3-O-beta-D-galactosyl-sn-glycerol
  1-(9Z-octadecenoyl)-2-hexadecanoyl-3-O-beta-D-galactosyl-sn-glycerol <=> 2 H+ + 1-(9Z-octadecenoyl)-2-(7Z-hexadecenoyl)-3-O-beta-D-galactosyl-sn-glycerol,
Digalactosyldiacylglycerol synthase (EC 2.4.1.241)
  genes: GSVIVT01011149001, GSVIVT01014988001, GSVIVT01026818001
  1-(9Z,12Z-octadecadienoyl)-2-hexadecanoyl-3-O-beta-D-galactosyl-sn-glycerol + UDP-D-galactopyranose <=> UDP + H+ + 1-18:2-2-16:0-digalactosyldiacylglycerol
  1-(9Z-octadecenoyl)-2-hexadecanoyl-3-O-beta-D-galactosyl-sn-glycerol + UDP-D-galactopyranose <=> UDP + H+ + 1-18:1-2-16:0-digalactosyldiacylglycerol
  1-(9Z,12Z,15Z-octadecatrienoyl)-2-hexadecanoyl-3-O-beta-D-galactosyl-sn-glycerol + UDP-D-galactopyranose <=> UDP + H+ + 1-18:3-2-16:0-digalactosyldiacylglycerol
Monogalactosyldiacylglycerol synthase (EC 2.4.1.46)
  genes: GSVIVT01012838001, GSVIVT01035995001
  UDP-galactose + 1,2-Diacyl-sn-glycerol <=> UDP + H+ + D-Galactosyl-12-diacyl-glycerols
UDP-sulfoquinovose:DAG sulfoquinovosyltransferase (EC 2.4.1.-)
  genes: GSVIVT01033998001
  UDP-6-sulfoquinovose + 1,2-Diacyl-sn-glycerol <=> UDP + H+ + SULFOQUINOVOSYLDIACYLGLYCEROL

Class: Lipids

MetaCyc pathways covered: galactolipid biosynthesis I; glycolipid desaturation; sulfoquinovosyl diacylglycerol biosynthesis